# Fatty acid degradation - Mesorhizobium loti NZP2037
KEGG pathway mln00071
Organism: Mesorhizobium loti NZP2037 (Prokaryotes > Bacteria > Alphaproteobacteria > Mesorhizobium)
Derived from the reference map by orthology, which does not show that the pathway is active here.
Class: Metabolism > Lipid metabolism

beta-Oxidation (module M00087, partly present):
1) Palmitoyl-CoA => trans-Hexadec-2-enoyl-CoA. Palmitoyl-CoA + FAD <=> trans-Hexadec-2-enoyl-CoA + FADH2 (R01279, EC 1.3.8.7, 1.3.8.8). Catalysed by acyl-CoA dehydrogenase: A9174_02195, A9174_09500; long-chain-acyl-CoA dehydrogenase: A9174_33465.
2) trans-Hexadec-2-enoyl-CoA <=> (S)-3-Hydroxyhexadecanoyl-CoA. (S)-3-Hydroxyhexadecanoyl-CoA <=> trans-Hexadec-2-enoyl-CoA + H2O (R04738, EC 4.2.1.17). Catalysed by enoyl-CoA hydratase: A9174_33625; 3-hydroxyacyl-CoA dehydrogenase / enoyl-CoA hydratase / 3-hydroxybutyryl-CoA epimerase: A9174_33455.
3) (S)-3-Hydroxyhexadecanoyl-CoA <=> 3-Oxopalmitoyl-CoA. (S)-3-Hydroxyhexadecanoyl-CoA + NAD+ <=> 3-Oxopalmitoyl-CoA + NADH + H+ (R04737, EC 1.1.1.35). Catalysed by 3-hydroxyacyl-CoA dehydrogenase / enoyl-CoA hydratase / 3-hydroxybutyryl-CoA epimerase: A9174_33455; 3-hydroxyacyl-CoA dehydrogenase: A9174_05425.
4) 3-Oxopalmitoyl-CoA <=> Tetradecanoyl-CoA + Acetyl-CoA. Reaction R03991. No gene is listed for this step.
5) Tetradecanoyl-CoA => trans-Tetradec-2-enoyl-CoA. Tetradecanoyl-CoA + FAD <=> trans-Tetradec-2-enoyl-CoA + FADH2 (R03990, EC 1.3.8.7, 1.3.8.8). Catalysed by acyl-CoA dehydrogenase: A9174_02195, A9174_09500; long-chain-acyl-CoA dehydrogenase: A9174_33465.
6) trans-Tetradec-2-enoyl-CoA <=> (S)-3-Hydroxytetradecanoyl-CoA. (S)-3-Hydroxytetradecanoyl-CoA <=> trans-Tetradec-2-enoyl-CoA + H2O (R04740, EC 4.2.1.17). Catalysed by enoyl-CoA hydratase: A9174_33625; 3-hydroxyacyl-CoA dehydrogenase / enoyl-CoA hydratase / 3-hydroxybutyryl-CoA epimerase: A9174_33455.
7) (S)-3-Hydroxytetradecanoyl-CoA <=> 3-Oxotetradecanoyl-CoA. (S)-3-Hydroxytetradecanoyl-CoA + NAD+ <=> 3-Oxotetradecanoyl-CoA + NADH (R04739, EC 1.1.1.35). Catalysed by 3-hydroxyacyl-CoA dehydrogenase / enoyl-CoA hydratase / 3-hydroxybutyryl-CoA epimerase: A9174_33455; 3-hydroxyacyl-CoA dehydrogenase: A9174_05425.
8) 3-Oxotetradecanoyl-CoA <=> Lauroyl-CoA + Acetyl-CoA. Reaction R03858. No gene is listed for this step.
9) Lauroyl-CoA => 2-trans-Dodecenoyl-CoA. Lauroyl-CoA + FAD <=> 2-trans-Dodecenoyl-CoA + FADH2 (R03857, EC 1.3.8.7, 1.3.8.8). Catalysed by acyl-CoA dehydrogenase: A9174_02195, A9174_09500; long-chain-acyl-CoA dehydrogenase: A9174_33465.
10) 2-trans-Dodecenoyl-CoA <=> (S)-3-Hydroxydodecanoyl-CoA. (S)-3-Hydroxydodecanoyl-CoA <=> 2-trans-Dodecenoyl-CoA + H2O (R04170, EC 4.2.1.17). Catalysed by enoyl-CoA hydratase: A9174_33625; 3-hydroxyacyl-CoA dehydrogenase / enoyl-CoA hydratase / 3-hydroxybutyryl-CoA epimerase: A9174_33455.
11) (S)-3-Hydroxydodecanoyl-CoA <=> 3-Oxododecanoyl-CoA. (S)-3-Hydroxydodecanoyl-CoA + NAD+ <=> 3-Oxododecanoyl-CoA + NADH + H+ (R04741, EC 1.1.1.35). Catalysed by 3-hydroxyacyl-CoA dehydrogenase / enoyl-CoA hydratase / 3-hydroxybutyryl-CoA epimerase: A9174_33455; 3-hydroxyacyl-CoA dehydrogenase: A9174_05425.
12) 3-Oxododecanoyl-CoA <=> Decanoyl-CoA + Acetyl-CoA. Reaction R04742. No gene is listed for this step.
13) Decanoyl-CoA => trans-Dec-2-enoyl-CoA. Decanoyl-CoA + FAD <=> trans-Dec-2-enoyl-CoA + FADH2 (R04754, EC 1.3.8.7, 1.3.8.8). Catalysed by acyl-CoA dehydrogenase: A9174_02195, A9174_09500; long-chain-acyl-CoA dehydrogenase: A9174_33465.
14) trans-Dec-2-enoyl-CoA <=> (S)-Hydroxydecanoyl-CoA. (S)-Hydroxydecanoyl-CoA <=> trans-Dec-2-enoyl-CoA + H2O (R04744, EC 4.2.1.17). Catalysed by enoyl-CoA hydratase: A9174_33625; 3-hydroxyacyl-CoA dehydrogenase / enoyl-CoA hydratase / 3-hydroxybutyryl-CoA epimerase: A9174_33455.
15) (S)-Hydroxydecanoyl-CoA <=> 3-Oxodecanoyl-CoA. (S)-Hydroxydecanoyl-CoA + NAD+ <=> 3-Oxodecanoyl-CoA + NADH + H+ (R04743, EC 1.1.1.35). Catalysed by 3-hydroxyacyl-CoA dehydrogenase: A9174_05425.
16) 3-Oxodecanoyl-CoA <=> Octanoyl-CoA + Acetyl-CoA. Reaction R03778. No gene is listed for this step.
17) Octanoyl-CoA => trans-Oct-2-enoyl-CoA. Octanoyl-CoA + FAD <=> trans-Oct-2-enoyl-CoA + FADH2 (R03777, EC 1.3.8.7, 1.3.8.8). Catalysed by acyl-CoA dehydrogenase: A9174_02195, A9174_09500; long-chain-acyl-CoA dehydrogenase: A9174_33465.
18) trans-Oct-2-enoyl-CoA <=> (S)-3-Hydroxyoctanoyl-CoA. (S)-3-Hydroxyoctanoyl-CoA <=> trans-Oct-2-enoyl-CoA + H2O (R04746, EC 4.2.1.17). Catalysed by enoyl-CoA hydratase: A9174_33625; 3-hydroxyacyl-CoA dehydrogenase / enoyl-CoA hydratase / 3-hydroxybutyryl-CoA epimerase: A9174_33455.
19) (S)-3-Hydroxyoctanoyl-CoA <=> 3-Oxooctanoyl-CoA. (S)-3-Hydroxyoctanoyl-CoA + NAD+ <=> 3-Oxooctanoyl-CoA + NADH + H+ (R04745, EC 1.1.1.35). Catalysed by 3-hydroxyacyl-CoA dehydrogenase / enoyl-CoA hydratase / 3-hydroxybutyryl-CoA epimerase: A9174_33455; 3-hydroxyacyl-CoA dehydrogenase: A9174_05425.
20) 3-Oxooctanoyl-CoA <=> Hexanoyl-CoA + Acetyl-CoA. Reaction R04747. No gene is listed for this step.
21) Hexanoyl-CoA => trans-Hex-2-enoyl-CoA. Hexanoyl-CoA + FAD <=> trans-Hex-2-enoyl-CoA + FADH2 (R04751, EC 1.3.8.7, 1.3.8.8). Catalysed by acyl-CoA dehydrogenase: A9174_02195, A9174_09500; long-chain-acyl-CoA dehydrogenase: A9174_33465.
22) trans-Hex-2-enoyl-CoA <=> (S)-Hydroxyhexanoyl-CoA. (S)-Hydroxyhexanoyl-CoA <=> trans-Hex-2-enoyl-CoA + H2O (R04749, EC 4.2.1.17). Catalysed by enoyl-CoA hydratase: A9174_33625; 3-hydroxyacyl-CoA dehydrogenase / enoyl-CoA hydratase / 3-hydroxybutyryl-CoA epimerase: A9174_33455.
23) (S)-Hydroxyhexanoyl-CoA <=> 3-Oxohexanoyl-CoA. (S)-Hydroxyhexanoyl-CoA + NAD+ <=> 3-Oxohexanoyl-CoA + NADH + H+ (R04748, EC 1.1.1.35). Catalysed by 3-hydroxyacyl-CoA dehydrogenase / enoyl-CoA hydratase / 3-hydroxybutyryl-CoA epimerase: A9174_33455; 3-hydroxyacyl-CoA dehydrogenase: A9174_05425.
24) 3-Oxohexanoyl-CoA <=> Butanoyl-CoA + Acetyl-CoA. Acetyl-CoA + Butanoyl-CoA <=> CoA + 3-Oxohexanoyl-CoA (R01177, EC 2.3.1.9). Catalysed by acetyl-CoA C-acetyltransferase: A9174_06595, A9174_27945, A9174_30565, A9174_33460.
25) Butanoyl-CoA => Crotonoyl-CoA. Butanoyl-CoA + FAD <=> FADH2 + Crotonoyl-CoA (R01175, EC 1.3.8.7). Catalysed by acyl-CoA dehydrogenase: A9174_02195, A9174_09500.
26) Crotonoyl-CoA <=> (S)-3-Hydroxybutanoyl-CoA. (S)-3-Hydroxybutanoyl-CoA <=> Crotonoyl-CoA + H2O (R03026, EC 4.2.1.17). Catalysed by enoyl-CoA hydratase: A9174_33625; 3-hydroxyacyl-CoA dehydrogenase / enoyl-CoA hydratase / 3-hydroxybutyryl-CoA epimerase: A9174_33455.
27) (S)-3-Hydroxybutanoyl-CoA <=> Acetoacetyl-CoA. (S)-3-Hydroxybutanoyl-CoA + NAD+ <=> Acetoacetyl-CoA + NADH + H+ (R01975, EC 1.1.1.35). Catalysed by 3-hydroxyacyl-CoA dehydrogenase / enoyl-CoA hydratase / 3-hydroxybutyryl-CoA epimerase: A9174_33455; 3-hydroxyacyl-CoA dehydrogenase: A9174_05425.
28) Acetoacetyl-CoA <=> Acetyl-CoA. 2 Acetyl-CoA <=> CoA + Acetoacetyl-CoA (R00238, EC 2.3.1.9). Catalysed by acetyl-CoA C-acetyltransferase: A9174_06595, A9174_27945, A9174_30565, A9174_33460.

Further reactions:
  Hexadecanoic acid <=> Palmitoyl-CoA. ATP + Hexadecanoic acid + CoA <=> AMP + Palmitoyl-CoA + Diphosphate (R01280, EC 6.2.1.3). Catalysed by long-chain-fatty-acid---CoA ligase: A9174_00585.
  (S)-3-Hydroxybutanoyl-CoA <=> (R)-3-Hydroxybutanoyl-CoA (R03276, EC 5.1.2.3). Catalysed by 3-hydroxyacyl-CoA dehydrogenase / enoyl-CoA hydratase / 3-hydroxybutyryl-CoA epimerase: A9174_33455.
  Acyl-carrier protein + Long-chain fatty acid <=> Long-chain acyl-[acyl-carrier protein]. ATP + Long-chain fatty acid + Acyl-carrier protein <=> AMP + Diphosphate + Long-chain acyl-[acyl-carrier protein] (R01406, EC 6.2.1.20). Catalysed by acyl-[acyl-carrier-protein]-phospholipid O-acyltransferase / long-chain-fatty-acid--[acyl-carrier-protein] ligase: A9174_00435, A9174_27155.
  Glutaryl-CoA => Crotonoyl-CoA. Glutaryl-CoA + FAD <=> FADH2 + Crotonoyl-CoA + CO2 (R02487, EC 1.3.8.6). Catalysed by glutaryl-CoA dehydrogenase: A9174_10325.
  Primary alcohol <=> Aldehyde. Primary alcohol + NAD+ <=> Aldehyde + NADH + H+ (R00623, EC 1.1.1.1). Catalysed by alcohol dehydrogenase: A9174_20590; S-(hydroxymethyl)glutathione dehydrogenase / alcohol dehydrogenase: A9174_21490, A9174_34760; alcohol dehydrogenase, propanol-preferring: A9174_15135, A9174_20590.
  Aldehyde <=> Fatty acid. Aldehyde + NAD+ + H2O <=> Fatty acid + NADH + H+ (R00631, EC 1.2.1.3). Catalysed by aldehyde dehydrogenase (NAD+): A9174_03400, A9174_13305, A9174_15570, A9174_15965, A9174_32185.
  Oxidized rubredoxin => Reduced rubredoxin. 2 Reduced rubredoxin + NAD+ + H+ <=> 2 Oxidized rubredoxin + NADH (R02000, EC 1.18.1.3). Catalysed by 3-phenylpropionate/trans-cinnamate dioxygenase ferredoxin reductase component: A9174_00210, A9174_02345.

Modules complete in this genome:
  beta-Oxidation, acyl-CoA synthesis (M00086)
